A KEGG organism pathway
Organism: Treponema pallidum subsp. pallidum Nichols (Prokaryotes > Bacteria > Spirochaetota > Treponema)
Genes are placed on KEGG's reference pathway by orthology. The organism may not use every step.
Only part of this genome's gene assignments is listed here.

## Genes
flgB (TPANIC_0396): flagellar basal-body rod protein FlgB [K02387]
flgC (TPANIC_0397): flagellar basal-body rod protein FlgC [K02388]
flgD (TPANIC_0728): flagellar basal-body rod modification protein FlgD [K02389]
flgE (TPANIC_0727): flagellar hook protein FlgE [K02390]
flgG2 (TPANIC_0961): flagellar basal-body rod protein FlgF [K02391]
flgG1 (TPANIC_0960): flagellar basal-body rod protein FlgG [K02392]
flgJ (TPANIC_0959): peptidoglycan hydrolase FlgJ [K02395]
flgK (TPANIC_0660): flagellar hook-associated protein 1 [K02396]
flgL (TPANIC_0659): flagellar hook-associated protein 3 FlgL [K02397]
flhA (TPANIC_0714): flagellar biosynthesis protein FlhA [K02400]
flhB (TPANIC_0715): flagellar biosynthesis protein FlhB [K02401]
whiG (TPANIC_0709): RNA polymerase sigma factor FliA [K02405]
flaB1 (TPANIC_0792): flagellin [K02406]
flaB2 (TPANIC_0868): flagellin [K02406]
flaB3 (TPANIC_0870): flagellin [K02406]
fliD (TPANIC_0872): flagellar hook-associated protein 2 [K02407]
fliE (TPANIC_0398): flagellar hook-basal body complex protein FliE [K02408]
fliF (TPANIC_0399): flagellar M-ring protein FliF [K02409]
fliG1 (TPANIC_0026): flagellar motor switch protein FliG [K02410]
fliG2 (TPANIC_0400): flagellar motor switch protein FliG [K02410]
fliH (TPANIC_0401): flagellar assembly protein FliH [K02411]
fliI (TPANIC_0402): flagellum-specific ATP synthase [K02412; EC 7.4.2.8]
fliJ (TPANIC_0403): flagellar protein FliJ [K02413]
fliK (TPANIC_0729): flagellar hook-length control protein FliK [K02414]
fliL1 (TPANIC_0377): flagellar protein FliL [K02415]
fliL2 (TPANIC_0722): flagellar protein FliL [K02415]
fliM (TPANIC_0721): flagellar motor switch protein FliM [K02416]
fliY (TPANIC_0720): flagellar motor switch protein FliN [K02417]
fliO (TPANIC_0719): flagellar protein FliO/FliZ [K02418]
fliP (TPANIC_0718): flagellar biosynthesis protein FliP [K02419]
fliQ (TPANIC_0717): flagellar biosynthesis protein FliQ [K02420]
fliR (TPANIC_0716): flagellar biosynthesis protein FliR [K02421]
fliS (TPANIC_0943): flagellar secretion chaperone FliS [K02422]
motA (TPANIC_0725): chemotaxis protein MotA [K02556]
motB (TPANIC_0724): chemotaxis protein MotB [K02557]
rpoD (TPANIC_0493): RNA polymerase primary sigma factor [K03086]
rpoN (TPANIC_0111): RNA polymerase sigma-54 factor [K03092]

Name of this pathway: Flagellar assembly - Treponema pallidum subsp. pallidum Nichols
KEGG pathway tpw02040
Class: Cellular Processes > Cell motility
